# Multi-process regulation > circadian clock system > morning element regulation > repression factor (CHE)

Organism: Triticum turgidum
Source: MapMan bin assignment (PLAZA 5.0)

Genes assigned to this bin (1):
- TRITD6Av1G150650

Identifier: 27.1.5.3
Parent bin: Multi-process regulation > circadian clock system > morning element regulation
